Pathway: Butanoate metabolism - Nocardiopsis changdeensis
KEGG pathway ncg00650
Organism: Nocardiopsis changdeensis (Prokaryotes > Bacteria > Actinomycetota > Nocardiopsis)
Derived from the reference map by orthology, which does not show that the pathway is active here.
Only part of this genome's gene assignments is listed here.
Class: Metabolism > Carbohydrate metabolism

GABA (gamma-Aminobutyrate) shunt (module M00027, partly present)
1. L-Glutamate => 4-Aminobutanoate. Reaction R00261.
2. 4-Aminobutanoate <=> Succinate semialdehyde. 4-Aminobutanoate + 2-Oxoglutarate <=> Succinate semialdehyde + L-Glutamate (R01648, EC 2.6.1.19). Catalysed by 4-aminobutyrate aminotransferase: KGD84_06190, KGD84_31085; 4-aminobutyrate aminotransferase / (S)-3-amino-2-methylpropionate transaminase / 5-aminovalerate transaminase: gabT (KGD84_06205).
3. Succinate semialdehyde => Succinate. Succinate semialdehyde + NAD+ + H2O <=> Succinate + NADH + H+ (R00713, EC 1.2.1.16). Catalysed by succinate-semialdehyde dehydrogenase / glutarate-semialdehyde dehydrogenase: KGD84_07330, KGD84_31080. Alternatively: Succinate semialdehyde + NADP+ + H2O <=> Succinate + NADPH + H+ (R00714, EC 1.2.1.16, 1.2.1.79). Catalysed by succinate-semialdehyde dehydrogenase / glutarate-semialdehyde dehydrogenase: KGD84_07330, KGD84_31080.

Ketone body biosynthesis, acetyl-CoA => acetoacetate/3-hydroxybutyrate/acetone (module M00088, partly present)
1. Acetyl-CoA <=> Acetoacetyl-CoA. 2 Acetyl-CoA <=> CoA + Acetoacetyl-CoA (R00238, EC 2.3.1.16, 2.3.1.9). Catalysed by acetyl-CoA C-acetyltransferase: KGD84_03875, KGD84_25695, KGD84_27345.
2. Acetoacetyl-CoA + Acetyl-CoA => (S)-3-Hydroxy-3-methylglutaryl-CoA. Reaction R01978.
3. (S)-3-Hydroxy-3-methylglutaryl-CoA => Acetoacetate + Acetyl-CoA. (S)-3-Hydroxy-3-methylglutaryl-CoA <=> Acetyl-CoA + Acetoacetate (R01360, EC 4.1.3.4). Catalysed by hydroxymethylglutaryl-CoA lyase: KGD84_22545.
4. Acetoacetate <=> (R)-3-Hydroxybutanoate. (R)-3-Hydroxybutanoate + NAD+ <=> Acetoacetate + NADH + H+ (R01361, EC 1.1.1.30). Catalysed by 3-hydroxybutyrate dehydrogenase: KGD84_32020.
5. From the product of step 3: Acetoacetate => Acetone. Reaction R01366.

Further reactions
Acetoacetate => Acetoacetyl-CoA. ATP + Acetoacetate + CoA <=> AMP + Diphosphate + Acetoacetyl-CoA (R01357, EC 6.2.1.16). Catalysed by acetoacetyl-CoA synthetase: KGD84_08920.
Succinate <=> Fumarate. Quinone + Succinate <=> Hydroquinone + Fumarate (R02164, EC 1.3.5.1). Catalysed by succinate dehydrogenase flavoprotein subunit: KGD84_04880, KGD84_04900; succinate dehydrogenase iron-sulfur subunit: KGD84_04875, KGD84_04905.
Pyruvate => (S)-2-Acetolactate. (S)-2-Acetolactate + CO2 <=> 2 Pyruvate (R00226, EC 2.2.1.6). Catalysed by acetolactate synthase I/II/III large subunit: KGD84_22905, KGD84_26725; acetolactate synthase I/III small subunit: ilvN (KGD84_26720).
(R)-Acetoin <=> (R,R)-Butane-2,3-diol. (R,R)-Butane-2,3-diol + NAD+ <=> (R)-Acetoin + NADH + H+ (R02946, EC 1.1.1.4). Catalysed by (R,R)-butanediol dehydrogenase / meso-butanediol dehydrogenase / diacetyl reductase: KGD84_22135.
Diacetyl => (R)-Acetoin. (R)-Acetoin + NAD+ <=> Diacetyl + NADH + H+ (R02855, EC 1.1.1.303). Catalysed by (R,R)-butanediol dehydrogenase / meso-butanediol dehydrogenase / diacetyl reductase: KGD84_22135.
Pyruvate => Acetyl-CoA. 2 Reduced ferredoxin + Acetyl-CoA + CO2 + 2 H+ <=> 2 Oxidized ferredoxin + Pyruvate + CoA (R01196, EC 1.2.7.11). Catalysed by 2-oxoglutarate/2-oxoacid ferredoxin oxidoreductase subunit alpha: KGD84_28350; 2-oxoglutarate/2-oxoacid ferredoxin oxidoreductase subunit beta: KGD84_28355.
Crotonoyl-CoA <=> (S)-3-Hydroxybutanoyl-CoA. (S)-3-Hydroxybutanoyl-CoA <=> Crotonoyl-CoA + H2O (R03026, EC 4.2.1.17). Catalysed by enoyl-CoA hydratase: KGD84_26260.
(S)-3-Hydroxybutanoyl-CoA <=> Acetoacetyl-CoA. (S)-3-Hydroxybutanoyl-CoA + NADP+ <=> Acetoacetyl-CoA + NADPH + H+ (R01976, EC 1.1.1.157). Catalysed by 3-hydroxybutyryl-CoA dehydrogenase: KGD84_13630, KGD84_25725.
Maleic acid <=> Fumarate (R01087, EC 5.2.1.1). Catalysed by maleate isomerase: KGD84_31060.
2-Hydroxyglutarate <=> 2-Hydroxyglutaryl-CoA. Acetyl-CoA + 2-Hydroxyglutarate <=> Acetate + 2-Hydroxyglutaryl-CoA (R04000, EC 2.8.3.12). Catalysed by glutaconate CoA-transferase, subunit A: KGD84_18215; glutaconate CoA-transferase, subunit B: KGD84_18210.
meso-2,3-Butanediol <=> (S)-Acetoin. meso-2,3-Butanediol + NAD+ <=> (S)-Acetoin + NADH + H+ (R10504, EC 1.1.1.-). Catalysed by (R,R)-butanediol dehydrogenase / meso-butanediol dehydrogenase / diacetyl reductase: KGD84_22135.
